EMBL GEMs Pseudonocardia ammonioxydans CGMCC 4 1877: Cysteine Metabolism
Organism: Pseudonocardia ammonioxydans CGMCC 4 1877
8 reactions and 17 genes.
The model file names no subsystems; reactions are grouped by the subsystem or pathway that their identifiers have in BiGG, VMH, KEGG or MetaCyc, so a group may be only a fragment of its pathway.

1. Alanyl aminopeptidase (cys-gly) (AMPTASECG), EC 3.4.13.18
   Cys-Gly + H2O => L-Cysteine + Glycine  (cytosol)
   Genes: WP_093338751.1 or WP_093347379.1

2. Cysteine Desulfhydrase (CYSDS), EC 4.4.1.8
   L-Cysteine + H2O => Hydrogen sulfide + Ammonium + Pyruvate  (cytosol)
   Genes: WP_093340160.1 or WP_093342117.1

3. Cysteine synthase (CYSS), EC 2.5.1.65
   O-Acetyl-L-serine + Hydrogen sulfide => Acetate + L-Cysteine + H+  (cytosol)
   Genes: WP_093335820.1 or WP_093340320.1 or WP_093340379.1 or WP_093350432.1 or WP_093351171.1 or WP_093355417.1

4. Sulfate adenyltransferase (SADT2), EC 2.7.7.4
   ATP + GTP + H2O + Sulfate => Adenosine 5'-phosphosulfate + GDP + Phosphate + Diphosphate  (cytosol)
   Genes: WP_093335346.1 or (WP_093342713.1 and WP_093342716.1)

5. Adenylyl-sulfate kinase (ADSK), EC 2.7.1.25
   Adenosine 5'-phosphosulfate + ATP => ADP + H+ + 3'-Phosphoadenylyl sulfate  (cytosol)
   Genes: WP_093342713.1 and WP_093342716.1

6. Phosphoadenylyl-sulfate reductase (thioredoxin) (PAPSR), EC 1.8.4.8
   3'-Phosphoadenylyl sulfate + Reduced thioredoxin => 2 H+ + Adenosine 3',5'-bisphosphate + Sulfite + Oxidized thioredoxin  (cytosol)
   Genes: WP_093342710.1 or WP_093347236.1 or WP_093350745.1

7. 3',5'-bisphosphate nucleotidase (BPNT), EC 3.1.3.7
   H2O + Adenosine 3',5'-bisphosphate => AMP + Phosphate  (cytosol)

8. Serine O-acetyltransferase (SERAT), EC 2.3.1.30
   Acetyl-CoA + L-Serine <=> O-Acetyl-L-serine + CoA  (cytosol)
   Genes: WP_093344898.1